Organism: Miscanthus sinensis
Source: MapMan bin assignment (PLAZA 5.0)

Genes assigned to this bin (2):
- Misin04G237900
- Misin03G217700

MapMan bin: Cell cycle organisation > cell cycle control > cyclin-dependent regulation > cyclin activities > cyclin (CYCC)
Identifier: 13.1.1.1.3
Parent bin: Cell cycle organisation > cell cycle control > cyclin-dependent regulation > cyclin activities
